A KEGG organism pathway
Organism: Collimonas arenae (Prokaryotes > Bacteria > Betaproteobacteria > Collimonas)
The steps and any description are KEGG's general ones. This genome's genes are matched to them by orthology.

[Reactions]
- L-Tyrosine <=> 3-(4-Hydroxyphenyl)pyruvate. L-Tyrosine + 2-Oxoglutarate <=> 3-(4-Hydroxyphenyl)pyruvate + L-Glutamate (R00734, EC 2.6.1.57, 2.6.1.9). Catalysed by histidinol-phosphate aminotransferase: LT85_4835, LT85_4299; aromatic-amino-acid transaminase: LT85_2801, LT85_1412.
- Prephenate => 3-(4-Hydroxyphenyl)pyruvate. Prephenate + NAD+ <=> 3-(4-Hydroxyphenyl)pyruvate + CO2 + NADH + H+ (R01728, EC 1.3.1.12). Catalysed by prephenate dehydrogenase: LT85_4298.

[Compounds on the reference map, across all species]
L-Tyrosine; L-Proline; Prephenate; 3-(4-Hydroxyphenyl)pyruvate; Coumermycin A1; Novobiocin; Clorobiocin; 3-Dimethylallyl-4-hydroxyphenylpyruvate; 3-Dimethylallyl-4-hydroxymandelic acid; 3-Dimethylallyl-4-hydroxybenzoate; 3-Dimethylallyl-4-hydroxybenzaldehyde; 3-Dimethylallyl-beta-hydroxy-L-tyrosyl-[pcp]; L-Tyrosyl-[pcp]; beta-Hydroxy-L-tyrosyl-[pcp]; beta-Keto-L-tyrosyl-[pcp]; 2-Hydroxy-beta-keto-L-tyrosyl-[pcp]; 3-Amino-4,7-dihydroxycoumarin; 3-Amino-4,7-dihydroxy-8-chlorocoumarin; L-Prolyl-[pcp]; Chlorobiocic acid; Novclobiocin 105; Novclobiocin 104; Novobiocic acid; Demethyldecarbamoylnovobiocin; Decarbamoylnovobiocin; 3-Methylpyrrole-2,4-dicarboxylic acid; Coumermic acid; Coumermycin D; dTDP-5-dimethyl-L-lyxose; Pyrrole-2-carbonyl-[pcp]; 8-Demethylnovobiocic acid; 5-[[(4,7-Dihydroxy-2-oxo-2H-1-benzopyran-3-yl)amino]carbonyl]-4-methyl-1H-pyrrole-3-carboxylate

Name of this pathway: Novobiocin biosynthesis - Collimonas arenae
KEGG pathway care00401
Class: Metabolism > Biosynthesis of other secondary metabolites

[Related pathways]
- Arginine and proline metabolism; Phenylalanine, tyrosine and tryptophan biosynthesis; Polyketide sugar unit biosynthesis
